Organism: Octadecabacter ascidiaceicola. Proteins placed by automatic annotation (unreviewed entries).

Member: anhydro-N-acetylmuramic acid kinase (EC 2.7.1.170). Genes: anmK (OCA8868_00362, A0A238JL94)
  1,6-anhydro-N-acetyl-beta-muramate + ATP + H2O = N-acetyl-D-muramate 6-phosphate + ADP + H(+) [RHEA:24952]

Pathway: peptidoglycan recycling (cell wall biogenesis) in Octadecabacter ascidiaceicola.
